Organism: Sequoiadendron giganteum
Source: MapMan bin assignment (PLAZA 5.0)

Genes assigned to this bin (2):
- SEGI_12529
- SEGI_30027

MapMan bin: Protein modification > lipidation > glycophosphatidylinositol (GPI) anchor addition > GPI pre-assembly > GPI N-acetylglucosamine transferase complex > component PIG-H
Identifier: 18.3.4.1.1.3
Parent bin: Protein modification > lipidation > glycophosphatidylinositol (GPI) anchor addition > GPI pre-assembly > GPI N-acetylglucosamine transferase complex
